One subsystem of AGORA2 Prevotella buccae D17, a genome-scale metabolic model of Prevotella buccae D17, version 2.01: 20 reactions and 29 genes.
Reactions are grouped by the subsystem they have in other AGORA2 strains.

reaction | equation | compartment | EC | gene rule | PMID
5-Aminopentanoate:lipoate oxidoreductase (cyclizing) | 5-Aminopentanoate + Lipoate ⇌ dihydrolipoate + H+ + D-proline | cytoplasm | 1.4.1.12, 1.21.4.1 | WP_004340094.1 | -
5-deoxyadenosine nuclosidase | 5-Deoxyadenosine + H2O → 5-deoxyribose + Adenine | cytoplasm | - | - | -
acetylglutamate kinase | N-acetyl-L-glutamate(2-) + ATP → N-acetyl-L-gamma-glutamyl phosphate(3-) + ADP | cytoplasm | 2.7.2.8 | WP_004341317.1 or HMPREF0649_RS04175 or HMPREF0649_RS04175 or WP_004341317.1 | -
N-acetylornithine carbamoyltransferase | N(2)-acetyl-L-ornithine + Carbamoyl phosphate → N-Acetyl-L-citrulline + phosphate | cytoplasm | 2.1.3.9 | WP_004343746.1 or HMPREF0649_RS11415 or HMPREF0649_RS13365 or WP_004343175.1 | -
acetylornithine transaminase | N(2)-acetyl-L-ornithine + 2-Oxoglutarate ⇌ 2-acetamido-5-oxopentanoate + L-glutamate | cytoplasm | 2.6.1.11 | 575611.3.627_7.peg | -
glutamate 5-kinase | ATP + L-glutamate → ADP + L-Glutamate 5-phosphate | cytoplasm | 2.7.2.11 | 575611.3.633.peg | -
Glutamate-5-semialdehyde dehydrogenase, reversible | L-Glutamate 5-phosphate + H+ + NADPH ⇌ L-Glutamate 5-semialdehyde + NADP+ + phosphate | cytoplasm | 1.2.1.41 | 575611.3.634.peg | -
arginine decarboxylase | L-arginine + H+ → agmatinium(2+) + CO2 | cytoplasm | 4.1.1.19 | HMPREF0649_RS04170 or WP_004341315.1 | -
Agmantine deiminase | agmatinium(2+) + H2O → N-Carbamoylputrescine + Ammonium | cytoplasm | 3.5.3.12 | HMPREF0649_RS01215 | -
Creatinine iminohydrolase | creatinine + H2O + H+ ⇌ N-Methylhydantoin + Ammonium | cytoplasm | - | HMPREF0649_RS05770 | -
L-Erythro-4-Hydroxyglutamate:2-Oxoglutarate Aminotransferase | 2-Oxoglutarate + erythro-4-hydroxy-L-glutamate(1-) → 4-hydroxy-2-oxoglutarate(2-) + L-glutamate | cytoplasm | 2.6.1.1 | WP_004341737.1 or HMPREF0649_RS05765 or WP_004342533.1 or HMPREF0649_RS09125 or HMPREF0649_RS11430 | -
2-dehydro-3-deoxy-phosphogluconate aldolase | 4-hydroxy-2-oxoglutarate(2-) ⇌ glyoxylate + Pyruvate | cytoplasm | 4.1.2.14 | (HMPREF0649_RS03045 and HMPREF0649_RS03045) or HMPREF0649_RS03045 | -
gamma-glutamyl-gamma aminobutyric acid dehydrogenase | gamma-glutamyl-gamma-butyraldehyde + H2O + NADP+ ⇌ gamma-glutamyl-gamma aminobutyric acid + 2 H+ + NADPH | cytoplasm | 1.2.1.- | WP_004340104.1 or HMPREF0649_RS00490 | -
Gamma-glutamyl-gamma aminobutyric acid dehydrogenase, NAD | gamma-glutamyl-gamma-butyraldehyde + H2O + NAD+ ⇌ gamma-glutamyl-gamma aminobutyric acid + 2 H+ + NADH | cytoplasm | 1.2.1.- | HMPREF0649_RS00490 or WP_004340104.1 | -
S-Adenosyl-L-methionine:[myelin-basic-protein]-arginine N-omega methyltransferase | S-Adenosyl-L-methionine + [Myeline basic protein] L-arginine ⇌ S-Adenosyl-L-homocysteine + H+ + [Myeline basic protein] N(omega)-methyl-L-arginine | cytoplasm | - | WP_050764300.1 | -
methylthioadenosine nucleosidase | 5-Methylthioadenosine + H2O → 5-Methylthio-D-ribose + Adenine | cytoplasm | 3.2.2.16 | HMPREF0649_RS10390 and HMPREF0649_RS10390 | -
L-ProlineNADP+ 5-oxidoreductase | NADP+ + L-proline ⇌ 1-Pyrroline-5-carboxylate + 2 H+ + NADPH | cytoplasm | 1.5.1.2 | HMPREF0649_RS03145 or WP_004340993.1 | -
L-ProlineNAD+ 5-Oxidoreductase | NAD+ + L-proline → 1-Pyrroline-5-carboxylate + 2 H+ + NADH | cytoplasm | 1.5.1.2, 1.5.99.8 | HMPREF0649_RS03145 or WP_004340993.1 | -
Spermidine:putrescine 4-aminobutyltransferase | Putrescine + Spermidine ⇌ trimethylenediaminium + Homospermidine | cytoplasm | - | WP_004342283.1 or WP_004340062.1 | -
urease | H2O + 2 H+ + Urea → CO2 + 2 Ammonium | cytoplasm | 3.5.1.5 | HMPREF0649_RS01210 | -

Subsystem: Arginine and proline metabolism